Exopolysaccharide biosynthesis - Streptomyces yunnanensis
KEGG pathway syun00543
Organism: Streptomyces yunnanensis (Prokaryotes > Bacteria > Actinomycetota > Streptomyces)
Derived from the reference map by orthology, which does not show that the pathway is active here.
Class: Metabolism > Glycan biosynthesis and metabolism

Genes
  MOV08_14620: undecaprenyl/decaprenyl-phosphate alpha-N-acetylglucosaminyl 1-phosphate transferase [K02851; EC 2.7.8.33, 2.7.8.35]
